UDP-N-acetyl-alpha-D-glucosamine biosynthesis in Liparis tanakae

Class: Nucleotide-sugar biosynthesis. Proteins placed by automatic annotation (unreviewed entries).

Sub-pathway: N-acetyl-alpha-D-glucosamine 1-phosphate from alpha-D-glucosamine 6-phosphate (route I)
Step 1 of 2: glucosamine-phosphate N-acetyltransferase (EC 2.3.1.4). Genes: GNPNAT1 (EYF80_022977, A0A4Z2HN61)
  D-glucosamine 6-phosphate + acetyl-CoA = N-acetyl-D-glucosamine 6-phosphate + CoA + H(+) [RHEA:10292]
Step 2 of 2: phosphoacetylglucosamine mutase (EC 5.4.2.3). Genes: PGM3 (EYF80_042377, A0A4Z2G3Q2)
  N-acetyl-alpha-D-glucosamine 1-phosphate = N-acetyl-D-glucosamine 6-phosphate [RHEA:23804]

Sub-pathway: alpha-D-glucosamine 6-phosphate from D-fructose 6-phosphate
Step 1 of 1: glutamine--fructose-6-phosphate transaminase (isomerizing) (EC 2.6.1.16). Genes: Gfpt1 (EYF80_034179, A0A4Z2GS86), GFPT2 (EYF80_031323, A0A4Z2H0L0)
  D-fructose 6-phosphate + L-glutamine = D-glucosamine 6-phosphate + L-glutamate [RHEA:13237]
